Organism: Actinomarinicola tropica SCSIO 58843, genome GCF_009650215.1 (Actinomycetota); 2 of 9 orthologous groups of one pathway present.

- LpxD, UDP-3-O-[3-hydroxymyristoyl] glucosamine N-acyltransferase (COG1044; EC 2.3.1.191): GH723_RS10085 (WP_153759523.1, 779 aa)
  a UDP-3-O-[(3R)-3-hydroxyacyl]-alpha-D-glucosamine + a (3R)-hydroxyacyl-[ACP] = a UDP-2-N,3-O-bis[(3R)-3-hydroxyacyl]-alpha-D-glucosamine + holo-[ACP] + H(+)
- LpxP, Palmitoleoyl-ACP: Kdo2-lipid-IV acyltransferase (COG1560; EC 2.3.1.242): GH723_RS08515 (WP_153759245.1, 296 aa)
  (9Z)-hexadecenoyl-[ACP] + alpha-Kdo-(2->4)-alpha-Kdo-(2->6)-lipid IVA (E. coli) = (9Z)-hexadecenoyl-(Kdo)2-lipid IVA (E. coli) + holo-[ACP]
Not found in this genome: LpxA (COG1043), LpxC (COG0774), LpxB (COG0763), LpxK (COG1663), KdsA (COG2877), KdsB (COG1212), KdtA (COG1519)

Pathway or system: Lipid A biosynthesis.
